G-protein activation

Organism: Mus musculus
Source: Reactome R-MMU-202040

Inferred computationally, by protein orthology, from the curated human pathway; names of forms and residue numbers follow that pathway's proteins.

Part of: Opioid Signalling

PMID: 9218123, 12184727, 15294442

Steps in order, forming a cycle whose starting point here is arbitrary:

Step 1. The high affinity receptor complex binds to G-protein
Inputs: G protein-GDP complex + Opioid:MOR
Outputs: Opioid:MOR:G protein-GDP complex
Takes place in: plasma membrane
Enzyme or catalyst: Opioid:MOR, G protein-coupled receptor activity
Where:
  G protein-GDP complex = complex of G-protein beta-gamma complex, G-protein alpha:GDP
  G-protein beta-gamma complex = complex of GNB, G-protein gamma subunit
  GNB = any of Gnb1, Gnb2, Gnb3, Gnb4, Gnb5
  G-protein gamma subunit = any of Gng2, GNG3, GNG4, GNG5, GNG7, GNG8, GNGT2, GNG10, GNG11, GNG12, Gng13, GNGT1
  G-protein alpha:GDP = complex of GDP, G-protein alpha (q/11/14/15)
  G-protein alpha (q/11/14/15) = any of GNA11, GNA14, GNAQ
  Opioid:MOR = complex of Opioid peptide, OPRM1
  Opioid peptide = any of POMC(237-267), PDYN(226-230)
  Opioid:MOR:G protein-GDP complex = complex of G protein-GDP complex, Opioid:MOR
PMID: 11786497, 10215864, 9544801, 16415903
Follows, from another pathway: Opioid binds MOR (in Opioid Signalling)
Leads to: step 2

Step 2. The receptor:G-protein complex releases GDP
Inputs: Opioid:MOR:G protein-GDP complex [plasma membrane]
Outputs: GDP [cytosol] + Opioid:MOR:G-protein complex [plasma membrane]
Where:
  Opioid:MOR:G-protein complex = complex of Heterotrimeric G-protein, Opioid:MOR
  Heterotrimeric G-protein = complex of G-protein beta subunit, G-protein alpha (q/11/14/15), G-protein gamma subunit
  G-protein beta subunit = any of Gnb1, GNB3, GNB4, GNB2, GNB5
PMID: 16892066
Leads to: step 3

Step 3. The receptor:G-protein complex binds GTP
Inputs: Opioid:MOR:G-protein complex [plasma membrane] + GTP [cytosol]
Outputs: Opioid:MOR:G protein-GTP complex [plasma membrane]
Enzyme or catalyst: G-protein alpha (q/11/14/15) [plasma membrane], GTP binding
Where:
  Opioid:MOR:G protein-GTP complex = complex of G protein-GTP, Opioid:MOR
  G protein-GTP = complex of G protein alpha:GTP complex, G-protein beta-gamma complex
  G protein alpha:GTP complex = complex of GTP, G-protein alpha (q/11/14/15)
PMID: 16892066
Leads to: step 4

Step 4. The receptor:G-protein complex dissociates
Inputs: Opioid:MOR:G protein-GTP complex
Outputs: G protein alpha:GTP complex + G-protein beta-gamma complex + Opioid:MOR
Takes place in: plasma membrane
PMID: 8208289
Leads to: step 5

Step 5. G-protein alpha subunit is inactivated
Inputs: G protein alpha:GTP complex [plasma membrane] + GDP [cytosol]
Outputs: GTP [cytosol] + G-protein alpha:GDP [plasma membrane]
Enzyme or catalyst: G-protein alpha (q/11/14/15) [plasma membrane], GTPase activity (EC 3.6.5.-)
PMID: 8073283, 7937899
Leads to: step 6

Step 6. G-protein beta-gamma subunits rebind the alpha-GDP subunit
Inputs: G-protein beta-gamma complex + G-protein alpha:GDP
Outputs: G protein-GDP complex
Takes place in: plasma membrane
PMID: 8521505
Follows, from another pathway: PDCL promotes formation of G-beta:G-gamma heterodimers (in Cooperation of PDCL (PhLP1) and TRiC/CCT in G-protein beta folding)
Leads to: step 1

Members (23): Gna11, Gna14, Gnaq, Gnb1, Gnb2, Gnb3, Gnb4, Gnb5, Gng10, Gng11, Gng12, Gng13, Gng2, Gng3, Gng4, Gng5, Gng7, Gng8, Gngt1, Gngt2, Oprm1, Pdyn, Pomc